Cell cycle organisation > DNA replication > preinitiation > MCM replicative DNA helicase complex > associated component BICE1
Setaria viridis, MapMan bin assignment (PLAZA 5.0)

Identifier: 13.2.1.2.8
Parent bin: Cell cycle organisation > DNA replication > preinitiation > MCM replicative DNA helicase complex

Genes assigned to this bin (2):
- LOC117862700 (uncharacterized LOC117862700)
- LOC117858582 (uncharacterized LOC117858582)
